2-deoxy-D-ribose 1-phosphate degradation in Glossina austeni

Class: Carbohydrate degradation. Proteins placed by automatic annotation (unreviewed entries).

Sub-pathway: D-glyceraldehyde 3-phosphate and acetaldehyde from 2-deoxy-alpha-D-ribose 1-phosphate
Step 2 of 2: deoxyribose-phosphate aldolase (EC 4.1.2.4). Genes: GAUT049431 (A0A1A9VW12)
  2-deoxy-D-ribose 5-phosphate = D-glyceraldehyde 3-phosphate + acetaldehyde [RHEA:12821]
